4-aminobutanoate degradation in Botryosphaeria dothidea

Class: Amino-acid degradation. Proteins placed by automatic annotation (unreviewed entries).

Member: succinate-semialdehyde dehydrogenase (NAD(+)) (EC 1.2.1.24); succinate-semialdehyde dehydrogenase [NAD(P)(+)] (EC 1.2.1.16); succinate-semialdehyde dehydrogenase (NADP(+)) (EC 1.2.1.79). Genes: GTA08_BOTSDO04799 (A0A8H4IVS3)
  succinate semialdehyde + NAD(+) + H2O = succinate + NADH + 2 H(+) [RHEA:13217]
  succinate semialdehyde + NADP(+) + H2O = succinate + NADPH + 2 H(+) [RHEA:13213]
